Pathway: Homologous recombination - Chryseobacterium glaciei
KEGG pathway chh03440
Organism: Chryseobacterium glaciei (Prokaryotes > Bacteria > Bacteroidota > Chryseobacterium)
Genes are placed on KEGG's reference pathway by orthology. The organism may not use every step.
Class: Genetic Information Processing > Replication and repair

Genes
* A0O34_06575: single-stranded-DNA-specific exonuclease RecJ [K07462; EC 3.1.-.-]
* A0O34_18330: single-stranded DNA-binding protein [K03111]
* A0O34_21465: single-stranded DNA-binding protein [K03111]
* A0O34_07025: single-stranded DNA-binding protein [K03111]
* A0O34_09580: hypothetical protein [K03111]
* A0O34_16850: DNA recombination protein RecF [K03629]
* A0O34_04470: DNA repair protein RecO [K03584]
* A0O34_03945: recombination protein RecR [K06187]
* A0O34_12640: DNA recombination/repair protein RecA [K03553]
* A0O34_03535: DNA polymerase I [K02335; EC 2.7.7.7]
* A0O34_05845: Holliday junction ATP-dependent DNA helicase RuvA [K03550]
* A0O34_11830: Holliday junction DNA helicase RuvB [K03551; EC 5.6.2.4]
* A0O34_11275: crossover junction endodeoxyribonuclease RuvC [K01159; EC 3.1.21.10]
* A0O34_04430: ATP-dependent DNA helicase RecG [K03655; EC 5.6.2.4]
* A0O34_02285: DNA polymerase III subunit alpha [K02337; EC 2.7.7.7]
* A0O34_17030: DNA polymerase III subunit beta [K02338; EC 2.7.7.7]
* A0O34_20700: DNA polymerase III subunit gamma/tau [K02343; EC 2.7.7.7]
* A0O34_00740: DNA polymerase III subunit delta [K02340; EC 2.7.7.7]
* A0O34_15690: DNA polymerase III subunit delta' [K02341; EC 2.7.7.7]
* A0O34_18485: DNA polymerase III subunit epsilon [K02342; EC 2.7.7.7]
* A0O34_10065: DNA polymerase III subunit epsilon [K02342; EC 2.7.7.7]
* A0O34_13505: DNA polymerase III subunit epsilon [K02342; EC 2.7.7.7]
* A0O34_01985: primosomal protein N' [K04066; EC 5.6.2.4]
